Stachyose biosynthesis

Organism: Oryza longistaminata
Source: Plant Reactome R-OLO-1119417; GO: stachyose biosynthetic process (GO:0033532)

Inferred computationally, by protein orthology, from the curated rice pathway; names of forms and residue numbers follow that pathway's proteins.

Parent pathway: Carbohydrate metabolism

Steps in order:

(1) Galactinol--sucrose galactosyltransferase
galactinol + Suc -> myo-inositol + raffinose
Location: cytosol
Enzyme or catalyst: KN538799.1_FG001, galactinol-sucrose galactosyltransferase activity (EC 2.4.1.82)
Where:
  galactinol = alpha-D-galactosyl-(1->3)-1D-myo-inositol
  Suc = sucrose
Leads to: step 2

(2) stachyose synthase
galactinol + raffinose -> myo-inositol + stachyose
Location: cytosol
Enzyme or catalyst: KN539605.1_FG004, hydrolase activity, hydrolyzing O-glycosyl compounds (EC 3.2.1)

Participating genes (2): KN538799.1_FG001, KN539605.1_FG004